Thiamine biosynthesis in Cardiobacterium hominis NCTC10426

Genome GCF_900637305.1 (Gammaproteobacteria); 1 of 11 orthologous groups present.

- ThiN, Thiamine pyrophosphokinase (COG1564; EC 2.7.6.2): EL199_RS03035 (WP_232008331.1, 211 aa)
  thiamine + ATP = thiamine diphosphate + AMP + H(+)
Not found in this genome: ThiC (COG0422), ThiD (COG0351), ThiS (COG2104), ThiE (COG0352), ThiI (COG0301), ThiG (COG2022), ThiH (COG1060), ThiL (COG0611), ThiM (COG2145), ThiR (COG1992)
